# Coenzyme metabolism > tetrapyrrol biosynthesis > uroporphyrinogen III formation > uroporphyrinogen III synthase

Organism: Triticum aestivum
Source: MapMan bin assignment (PLAZA 5.0)

Genes assigned to this bin (3):
- LOC100037610 (uroporphyrinogen-III synthase, chloroplastic)
- LOC123084682 (uroporphyrinogen-III synthase, chloroplastic)
- LOC123093428 (uroporphyrinogen-III synthase, chloroplastic)

Identifier: 7.12.2.3
Parent bin: Coenzyme metabolism > tetrapyrrol biosynthesis > uroporphyrinogen III formation
